GDP-L-fucose biosynthesis via de novo pathway in Plasmodium knowlesi strain H

Class: Nucleotide-sugar biosynthesis. Proteins placed by automatic annotation (unreviewed entries).

Other members. Genes: PKNH_0813800 (A0A679KTR6)
